Organism: Chloroflexus aggregans DSM 9485. Proteins placed by automatic annotation (unreviewed entries).

Sub-pathway: (S)-dihydroorotate from bicarbonate
Step 1 of 3: carbamoyl-phosphate synthase (glutamine-hydrolyzing) (EC 6.3.5.5); glutaminase (EC 3.5.1.2). Genes: carA (Cagg_2643, B8G4N6)
  hydrogencarbonate + L-glutamine + 2 ATP + H2O = carbamoyl phosphate + L-glutamate + 2 ADP + phosphate + 2 H(+) [RHEA:18633]
  L-glutamine + H2O = L-glutamate + NH4(+) [RHEA:15889]
Step 1 of 3: carbamoyl-phosphate synthase (glutamine-hydrolyzing) (EC 6.3.5.5); carbamoyl-phosphate synthase (ammonia) (EC 6.3.4.16). Genes: carB (Cagg_2456, B8G3S7)
  hydrogencarbonate + L-glutamine + 2 ATP + H2O = carbamoyl phosphate + L-glutamate + 2 ADP + phosphate + 2 H(+) [RHEA:18633]
  hydrogencarbonate + NH4(+) + 2 ATP = carbamoyl phosphate + 2 ADP + phosphate + 2 H(+) [RHEA:18029]
Step 3 of 3: dihydroorotase (EC 3.5.2.3). Genes: pyrC (Cagg_3360, B8G8S9), pyrC (Cagg_0190, B8GCU1)
  (S)-dihydroorotate + H2O = N-carbamoyl-L-aspartate + H(+) [RHEA:24296]

Sub-pathway: orotate from (S)-dihydroorotate (quinone route)
Step 1 of 1: dihydroorotate dehydrogenase (quinone) (EC 1.3.5.2). Genes: pyrD (Cagg_3837, B8GB72)
  (S)-dihydroorotate + a quinone = orotate + a quinol [RHEA:30187]

Sub-pathway: UMP from orotate
Step 1 of 2: orotate phosphoribosyltransferase (EC 2.4.2.10). Genes: pyrE (Cagg_3840, B8GB75)
  orotidine 5'-phosphate + diphosphate = orotate + 5-phospho-alpha-D-ribose 1-diphosphate [RHEA:10380]
Step 2 of 2: orotidine-5'-phosphate decarboxylase (EC 4.1.1.23). Genes: pyrF (Cagg_3839, B8GB74)
  orotidine 5'-phosphate + H(+) = UMP + CO2 [RHEA:11596]

Not placed at a step:
Other members. Genes: Cagg_2635 (B8G4M8), Cagg_3055 (B8G6V4)

Pathway: UMP biosynthesis via de novo pathway (pyrimidine metabolism) in Chloroflexus aggregans DSM 9485.
